Pathway: Starch and sucrose metabolism - Yersinia mollaretii
KEGG pathway ymo00500
Organism: Yersinia mollaretii (Prokaryotes > Bacteria > Enterobacteria > Yersinia)
Projected from a reference pathway through KEGG orthologs, so not all of it need apply to this organism.
Class: Metabolism > Carbohydrate metabolism

Glycogen biosynthesis, glucose-1P => glycogen/starch (module M00854, complete in this genome)
(1) D-Glucose 1-phosphate => UDP-glucose. UTP + D-Glucose 1-phosphate <=> Diphosphate + UDP-glucose (R00289, EC 2.7.7.9). Catalysed by UTP--glucose-1-phosphate uridylyltransferase: galU (HRD69_12930), galU (HRD69_12935).
(2) UDP-glucose => Amylose. Reaction R00292. No gene is listed for this step.
(3) From the substrate of step 1: D-Glucose 1-phosphate => ADP-glucose. ATP + D-Glucose 1-phosphate <=> Diphosphate + ADP-glucose (R00948, EC 2.7.7.27). Catalysed by glucose-1-phosphate adenylyltransferase: glgC (HRD69_06415).
(4) ADP-glucose => Amylose. ADP-glucose + Amylose <=> ADP + Amylose (R02421, EC 2.4.1.21). Catalysed by starch synthase: glgA (HRD69_06420).
(5) Amylose <=> Starch (R02110, EC 2.4.1.18). Catalysed by 1,4-alpha-glucan branching enzyme: glgB (HRD69_06405).

Glycogen degradation, glycogen => glucose-6P (module M00855, complete in this genome)
(1) Starch => D-Glucose 1-phosphate. Starch + Orthophosphate <=> Amylose + D-Glucose 1-phosphate (R02111, EC 2.4.1.1). Catalysed by glycogen phosphorylase: glgP (HRD69_06425), malP (HRD69_06465); 4-alpha-glucanotransferase: malQ (HRD69_06470); glycogen debranching enzyme: glgX (HRD69_06410).
(2) D-Glucose 1-phosphate <=> D-Glucose 6-phosphate (R08639, EC 5.4.2.2). Catalysed by phosphoglucomutase: pgm (HRD69_11465).

Further reactions
- D-Glucose 1-phosphate => CDP-glucose. CTP + D-Glucose 1-phosphate <=> Diphosphate + CDP-glucose (R00956, EC 2.7.7.33). Catalysed by glucose-1-phosphate cytidylyltransferase: rfbF (HRD69_10855).
- D-Glucose => D-Glucose 6-phosphate. ATP + D-Glucose <=> ADP + D-Glucose 6-phosphate (R00299, EC 2.7.1.2). Catalysed by glucokinase: glk (HRD69_19030).
- D-Glucose 6-phosphate <=> D-Fructose 6-phosphate (R00771, EC 5.3.1.9). Catalysed by glucose-6-phosphate isomerase: pgi (HRD69_03540).
- alpha,alpha'-Trehalose 6-phosphate => D-Glucose + D-Glucose 6-phosphate. H2O + alpha,alpha'-Trehalose 6-phosphate <=> D-Glucose + D-Glucose 6-phosphate (R00837, EC 3.2.1.93). Catalysed by trehalose-6-phosphate hydrolase: treC (HRD69_03050).
- alpha,alpha-Trehalose => alpha,alpha'-Trehalose 6-phosphate. alpha,alpha-Trehalose + Protein N(pi)-phospho-L-histidine <=> alpha,alpha'-Trehalose 6-phosphate + Protein histidine (R02780, EC 2.7.1.201). Catalysed by sugar PTS system EIIA component: crr (HRD69_19160); trehalose PTS system EIIBC or EIIBCA component: treB (HRD69_03045).
- Cellobiose => 6-Phospho-beta-D-glucosyl-(1,4)-D-glucose. Protein N(pi)-phospho-L-histidine + Cellobiose <=> Protein histidine + 6-Phospho-beta-D-glucosyl-(1,4)-D-glucose (R11172, EC 2.7.1.205). Catalysed by cellobiose PTS system EIIA component: HRD69_17040, chbA (HRD69_20415); cellobiose PTS system EIIB component: HRD69_17055, HRD69_20430; cellobiose PTS system EIIC component: HRD69_17050, chbC (HRD69_20425).
- 6-Phospho-beta-D-glucosyl-(1,4)-D-glucose => D-Glucose 6-phosphate + D-Glucose. 6-Phospho-beta-D-glucosyl-(1,4)-D-glucose + H2O <=> D-Glucose + D-Glucose 6-phosphate (R00839, EC 3.2.1.86). Catalysed by 6-phospho-beta-glucosidase: HRD69_06675; 6-phospho-beta-glucosidase: HRD69_17045, HRD69_18565, HRD69_18835, HRD69_20420.
- Starch <=> Dextrin + Maltose (R02112, EC 3.2.1.1). Catalysed by alpha-amylase: HRD69_05720, amyA (HRD69_13930).
- Maltose => D-Glucose. Maltose + H2O <=> 2 D-Glucose (R00028, EC 3.2.1.20). Catalysed by alpha-glucosidase: HRD69_00720, malZ (HRD69_10445).
- Maltose => Maltose 6'-phosphate. Protein N(pi)-phospho-L-histidine + Maltose <=> Protein histidine + Maltose 6'-phosphate (R04111, EC 2.7.1.208). Catalysed by sugar PTS system EIIA component: crr; maltose/glucose PTS system EIICB component: HRD69_15565.
- Maltose => D-Glucose + Amylose. Amylose + n D-Glucose <=> n Maltose (R05196, EC 2.4.1.25). Catalysed by 4-alpha-glucanotransferase: malQ.
- Maltodextrin => Maltose. Maltodextrin + H2O <=> Maltose (R11262, EC 3.2.1.1). Catalysed by alpha-amylase: HRD69_05720, amyA.
- Sucrose => D-Glucose + D-Fructose. Sucrose + H2O <=> D-Fructose + D-Glucose (R00801, EC 3.2.1.20, 3.2.1.26). Catalysed by alpha-glucosidase: HRD69_00720, malZ; beta-fructofuranosidase: HRD69_08515.
- D-Fructose => D-Fructose 6-phosphate. ATP + D-Fructose <=> ADP + D-Fructose 6-phosphate (R00760, EC 2.7.1.4). Catalysed by fructokinase: HRD69_08530, mak (HRD69_10405).
- Sucrose => Sucrose 6-phosphate. Sucrose + Protein N(pi)-phospho-L-histidine <=> Sucrose 6-phosphate + Protein histidine (R00811, EC 2.7.1.211). Catalysed by sucrose PTS system EIIBCA or EIIBC component: HRD69_08520, HRD69_20115.
- Sucrose 6-phosphate => D-Fructose + D-Glucose 6-phosphate. Sucrose 6-phosphate + H2O <=> D-Fructose + D-Glucose 6-phosphate (R03921, EC 3.2.1.26). Catalysed by beta-fructofuranosidase: HRD69_08515.
- UDP-glucose => Cellulose. UDP-glucose + Cellulose <=> UDP + Cellulose (R02889, EC 2.4.1.12). Catalysed by cellulose synthase (UDP-forming): bcsA (HRD69_07470).

Modules complete in this genome
- Glycogen degradation, glycogen => glucose-6P (M00855)
- Glycogen biosynthesis, glucose-1P => glycogen/starch (M00854)
